Pathway: Fc gamma R-mediated phagocytosis - Microtus oregoni (creeping vole)
KEGG pathway morg04666
Organism: Microtus oregoni (creeping vole) (Eukaryotes > Animals > Mammals > Rodents)
Projected from a reference pathway through KEGG orthologs, so not all of it need apply to this organism.
Class: Organismal Systems > Immune system

Phagocytosis plays an essential role in host-defense mechanisms through the uptake and destruction of infectious pathogens. Specialized cell types including macrophages, neutrophils, and monocytes take part in this process in higher organisms. After opsonization with antibodies (IgG), foreign extracellular materials are recognized by Fc gamma receptors. Cross-linking of Fc gamma receptors initiates a variety of signals mediated by tyrosine phosphorylation of multiple proteins, which lead through the actin cytoskeleton rearrangements and membrane remodeling to the formation of phagosomes. Nascent phagosomes undergo a process of maturation that involves fusion with lysosomes. The acquisition of lysosomal proteases and release of reactive oxygen species are crucial for digestion of engulfed materials in phagosomes.

Interactions and regulation (reference wiring, genes placed by orthology):
- Ptprc activates Hck/Lyn by dephosphorylation.
- Hck/Lyn activates 121450949 [FCGR1A]/121438010 [FCGR1A], 121455102 [FCGR2A]/121442024 [FCGR2A], 121455101 [FCGR3]/121442023 [FCGR3] and 121458898 [GAB2]/121447346 [GAB2] by phosphorylation.
- 121458898 [GAB2]/121447346 [GAB2] binds Pik3cb group (Pik3cb, Pik3ca, Pik3r1, Pik3r2, 121448116 [PIK3CA_B_D], 121441780 [PIK3CA_B_D], 121448002 [PIK3R1_2_3]).
- Pik3cb group activates Plcg1/Plcg2 by binding.
- Pik3cb group indirectly activates the complex of Dnm2 + Bin1/Amph.
- Pik3cb group activates Phosphatidylinositol-3,4,5-trisphosphate.
- Phosphatidylinositol-3,4,5-trisphosphate binds Plcg1/Plcg2.
- Phosphatidylinositol-3,4,5-trisphosphate activates Pld2/Pld1 and Akt1/Akt2/Akt3.
- Phosphatidylinositol-3,4,5-trisphosphate indirectly activates Myo10.
- Akt1/Akt2/Akt3 activates Rps6kb2/Rps6kb1.
- Plcg1/Plcg2 activates D-myo-Inositol 1,4,5-trisphosphate and Diacylglycerol.
- Diacylglycerol activates Prkcd/Prkce.
- Prkcd/Prkce inhibits Marcks/Marcksl1 by phosphorylation.
- Prkcd/Prkce activates Raf1 and Pla2g6.
- Raf1 activates Map2k1 by phosphorylation.
- Map2k1 activates Mapk3/Mapk1 by phosphorylation.
- Mapk3/Mapk1 activates Pla2g4a group (Pla2g4a, Pla2g4f, Pla2g4d, Pla2g4e, Pla2g4c, 121465529 [PLA2G4]).
- Pla2g4a group activates Arachidonate.
- Pla2g6 activates Arachidonate.
- Pld2/Pld1 activates Sphk2/Sphk1.
- Pld2/Pld1 activates Phosphatidate.
- Phosphatidate activates Pip5k1c group (Pip5k1c, Pip5k1b, 121450461 [PIP5K], 121437835 [PIP5K]) and Plpp1/Plpp2/Plpp3.
- Plpp1/Plpp2/Plpp3 activates Diacylglycerol.
- Pip5k1c group activates 1-Phosphatidyl-D-myo-inositol 4,5-bisphosphate.
- 1-Phosphatidyl-D-myo-inositol 4,5-bisphosphate binds Gsn/Scin (indirect effect).
- 1-Phosphatidyl-D-myo-inositol 4,5-bisphosphate activates 121442572 [WAS]/121442675 [WAS].
- 121442572 [WAS]/121442675 [WAS] activates Actr2 group (Actr2, Actr3, Actr3b, Arpc5, Arpc5l, Arpc4, Arpc3, Arpc1b, Arpc1a, Arpc2).
- Sphk2/Sphk1 activates Sphingosine 1-phosphate.
- 121455101 [FCGR3]/121442023 [FCGR3] binds 121453505 [SYK]/121444492 [SYK].
- 121455101 [FCGR3]/121442023 [FCGR3] binds Crk/Crkl (indirect effect).
- 121453505 [SYK]/121444492 [SYK] activates Pik3cb group and Plcg1/Plcg2 by phosphorylation.
- 121453505 [SYK]/121444492 [SYK] indirectly activates Pld2/Pld1, Arf6 and Vav2/Vav1/Vav3.
- Arf6 activates Pld2/Pld1 and Pip5k1c group.
- Vav2/Vav1/Vav3 activates Rac1/Rac2.
- Vav2/Vav1/Vav3 indirectly activates Cdc42.
- Cdc42 activates the complex of 121442572 [WAS]/121442675 [WAS] + Vasp.
- Rac1/Rac2 activates Pip5k1c group and 121458901 [PAK1]/121447291 [PAK1].
- Rac1/Rac2 indirectly activates Wasf1/Wasf2/Wasf3 and Arf6.
- Wasf1/Wasf2/Wasf3 activates Actr2 group.
- 121458901 [PAK1]/121447291 [PAK1] activates Limk1/121459809 [LIMK2]/121436566 [LIMK2] by phosphorylation.
- Limk1/121459809 [LIMK2]/121436566 [LIMK2] inhibits Cfl1 group (Cfl1, Cfl2, 121459837 [CFL], 121450990 [CFL], 121438025 [CFL], 121446264 [CFL], 121440819 [CFL]) by phosphorylation.
- Crk/Crkl activates Dock1 by binding.
- Dock1 activates Rac1/Rac2.
- 121455102 [FCGR2A]/121442024 [FCGR2A] binds 121453505 [SYK]/121444492 [SYK].
- 121455102 [FCGR2A]/121442024 [FCGR2A] binds Crk/Crkl (indirect effect).
- 121450949 [FCGR1A]/121438010 [FCGR1A] binds 121453505 [SYK]/121444492 [SYK].
- 121450949 [FCGR1A]/121438010 [FCGR1A] binds Crk/Crkl (indirect effect).
- 121455099 [FCGR2B]/121442022 [FCGR2B] binds Inpp5d/Inppl1.
- Lat binds Pik3cb group.
- 121438466 [IGH] activates 121450949 [FCGR1A]/121438010 [FCGR1A], 121455102 [FCGR2A]/121442024 [FCGR2A] and 121455101 [FCGR3]/121442023 [FCGR3] by binding.
- Calcium cation activates Prkca/Prkcb/Prkcg and Gsn/Scin.
- Prkca/Prkcb/Prkcg activates Pla2g6 and Ncf1.
- Asap1 group (Asap1, Asap2, Asap3, 121438893 [ASAP]) activates Arf6.

Genes:
- 121438466: immunoglobulin epsilon heavy chain-like [K06856]
- 121450949: high affinity immunoglobulin gamma Fc receptor I-like [K06498]
- 121438010: high affinity immunoglobulin gamma Fc receptor I-like [K06498]
- 121455102: low affinity immunoglobulin gamma Fc region receptor III-like [K06472]
- 121442024: low affinity immunoglobulin gamma Fc region receptor III-like [K06472]
- 121455101: low affinity immunoglobulin gamma Fc region receptor IV-like isoform X1 [K06463]
- 121442023: low affinity immunoglobulin gamma Fc region receptor IV-like [K06463]
- Ptprc (121446215): receptor-type tyrosine-protein phosphatase C [K06478; EC 3.1.3.48]
- Hck (121460158): tyrosine-protein kinase HCK isoform X1 [K08893; EC 2.7.10.2]
- Lyn (121451525): tyrosine-protein kinase Lyn isoform X1 [K05854; EC 2.7.10.2]
- 121453505: spleen tyrosine kinase [K05855; EC 2.7.10.2]
- 121444492: spleen tyrosine kinase [K05855; EC 2.7.10.2]
- Pik3cb (121464321): phosphatidylinositol 4,5-bisphosphate 3-kinase catalytic subunit beta isoform isoform X1 [K00922; EC 2.7.1.153]
- Pik3ca (121453059): phosphatidylinositol 4,5-bisphosphate 3-kinase catalytic subunit alpha isoform [K00922; EC 2.7.1.153]
- 121448116: phosphatidylinositol 4,5-bisphosphate 3-kinase catalytic subunit delta isoform isoform X1 [K00922; EC 2.7.1.153]
- 121441780: phosphatidylinositol 4,5-bisphosphate 3-kinase catalytic subunit delta isoform-like [K00922; EC 2.7.1.153]
- Pik3r1 (121455952): phosphatidylinositol 3-kinase regulatory subunit alpha isoform X1 [K02649]
- Pik3r2 (121462841): phosphatidylinositol 3-kinase regulatory subunit beta [K02649]
- 121448002: phosphatidylinositol 3-kinase regulatory subunit gamma isoform X1 [K02649]
- Akt1 (121434429): RAC-alpha serine/threonine-protein kinase [K04456; EC 2.7.11.1]
- Akt2 (121449224): RAC-beta serine/threonine-protein kinase isoform X1 [K04456; EC 2.7.11.1]
- Akt3 (121435875): RAC-gamma serine/threonine-protein kinase isoform X1 [K04456; EC 2.7.11.1]
- Rps6kb2 (121454174): ribosomal protein S6 kinase beta-2 isoform X1 [K04688; EC 2.7.11.1]
- Rps6kb1 (121457121): ribosomal protein S6 kinase beta-1 isoform X1 [K04688; EC 2.7.11.1]
- Plcg1 (121460138): 1-phosphatidylinositol 4,5-bisphosphate phosphodiesterase gamma-1 isoform X1 [K01116; EC 3.1.4.11]
- Plcg2 (121447066): 1-phosphatidylinositol 4,5-bisphosphate phosphodiesterase gamma-2 [K05859; EC 3.1.4.11]
- Prkcd (121455195): protein kinase C delta type [K06068; EC 2.7.11.13]
- Prkce (121432846): protein kinase C epsilon type isoform X1 [K18050; EC 2.7.11.13]
- Raf1 (121443425): RAF proto-oncogene serine/threonine-protein kinase isoform X1 [K04366; EC 2.7.11.1]
- Map2k1 (121466018): dual specificity mitogen-activated protein kinase kinase 1 [K04368; EC 2.7.12.2]
- Mapk3 (121458143): mitogen-activated protein kinase 3 [K04371; EC 2.7.11.24]
- Mapk1 (121464725): mitogen-activated protein kinase 1 [K04371; EC 2.7.11.24]
- Pla2g4a (121455158): cytosolic phospholipase A2 [K16342; EC 3.1.1.4]
- 121465529: cytosolic phospholipase A2 [K16342; EC 3.1.1.4]
- Pla2g4f (121465746): cytosolic phospholipase A2 zeta isoform X1 [K16342; EC 3.1.1.4]
- Pla2g4d (121465816): cytosolic phospholipase A2 delta [K16342; EC 3.1.1.4]
- Pla2g4e (121465889): cytosolic phospholipase A2 epsilon isoform X1 [K16342; EC 3.1.1.4]
- Pla2g4c (121449910): cytosolic phospholipase A2 gamma [K16342; EC 3.1.1.4]
- Pla2g6 (121461167): 85/88 kDa calcium-independent phospholipase A2 isoform X1 [K16343; EC 3.1.1.4]
- Marcks (121449512): myristoylated alanine-rich C-kinase substrate [K12561]
- Marcksl1 (121448270): MARCKS-related protein [K13536]
- Pld2 (121456999): phospholipase D2 isoform X1 [K01115; EC 3.1.4.4]
- Pld1 (121452721): phospholipase D1 isoform X1 [K01115; EC 3.1.4.4]
- Plpp1 (121455811): phospholipid phosphatase 1 isoform X1 [K01080; EC 3.1.3.4, 3.1.3.113, 3.1.3.114, 3.1.3.115]
- Plpp2 (121459445): LOW QUALITY PROTEIN: phospholipid phosphatase 2 [K01080; EC 3.1.3.4, 3.1.3.113, 3.1.3.114, 3.1.3.115]
- Plpp3 (121448357): phospholipid phosphatase 3 [K01080; EC 3.1.3.4, 3.1.3.113, 3.1.3.114, 3.1.3.115]
- Sphk2 (121457079): sphingosine kinase 2 [K04718; EC 2.7.1.91]
- Sphk1 (121436240): sphingosine kinase 1 isoform X1 [K04718; EC 2.7.1.91]
- Prkca (121436286): protein kinase C alpha type [K02677; EC 2.7.11.13]
- Prkcb (121458065): protein kinase C beta type [K19662; EC 2.7.11.13]
- Prkcg (121449728): protein kinase C gamma type [K19663; EC 2.7.11.13]
- Ncf1 (121446343): neutrophil cytosol factor 1 isoform X1 [K08011]
- Gsn (121462978): gelsolin isoform X1 [K05768]
- Scin (121452305): adseverin isoform X1 [K05768]
- Vav2 (121462677): guanine nucleotide exchange factor VAV2 isoform X1 [K05730]
- Vav1 (121459399): proto-oncogene vav [K05730]
- Vav3 (121450228): guanine nucleotide exchange factor VAV3 isoform X1 [K05730]
- Cdc42 (121448012): cell division control protein 42 homolog isoform X1 [K04393]
- 121442572: wiskott-Aldrich syndrome protein homolog [K05747]
- 121442675: LOW QUALITY PROTEIN: wiskott-Aldrich syndrome protein homolog [K05747]
- Vasp (121450139): vasodilator-stimulated phosphoprotein isoform X1 [K06274]
- Actr2 (121459418): actin-related protein 2 isoform X1 [K17260]
- Actr3 (121446270): actin-related protein 3 [K18584]
- Actr3b (121439980): actin-related protein 3B isoform X1 [K18584]
- Arpc1b (121464770): actin-related protein 2/3 complex subunit 1B [K05757]
- Arpc1a (121465138): actin-related protein 2/3 complex subunit 1A [K05757]
- Arpc2 (121447106): actin-related protein 2/3 complex subunit 2 [K05758]
- Arpc3 (121446239): actin-related protein 2/3 complex subunit 3 [K05756]
- Arpc4 (121433088): actin-related protein 2/3 complex subunit 4 [K05755]
- Arpc5 (121455432): actin-related protein 2/3 complex subunit 5 [K05754]
- Arpc5l (121463173): actin-related protein 2/3 complex subunit 5-like protein [K05754]
- Rac1 (121464919): ras-related C3 botulinum toxin substrate 1 [K04392]
- Rac2 (121461239): ras-related C3 botulinum toxin substrate 2 [K07860]
- Wasf1 (121449617): wiskott-Aldrich syndrome protein family member 1 isoform X1 [K05753]
- Wasf2 (121448124): wiskott-Aldrich syndrome protein family member 2 [K05748]
- Wasf3 (121464989): wiskott-Aldrich syndrome protein family member 3 isoform X1 [K06083]
- 121458901: serine/threonine-protein kinase PAK 1 [K04409; EC 2.7.11.1]
- 121447291: serine/threonine-protein kinase PAK 1 [K04409; EC 2.7.11.1]
- Limk1 (121446420): LIM domain kinase 1 [K05743; EC 2.7.11.1]
- 121459809: LIM domain kinase 2 isoform X1 [K05744; EC 2.7.11.1]
- 121436566: LIM domain kinase 2 isoform X1 [K05744; EC 2.7.11.1]
- Cfl1 (121454073): cofilin-1 [K05765]
- Cfl2 (121452566): cofilin-2 [K05765]
- 121459837: cofilin-1-like [K05765]
- 121450990: cofilin-1-like [K05765]
- 121438025: cofilin-1-like [K05765]
- 121446264: cofilin-1-like [K05765]
- 121440819: cofilin-1 [K05765]
- Pip5k1c (121459372): phosphatidylinositol 4-phosphate 5-kinase type-1 gamma isoform X1 [K00889; EC 2.7.1.68]
- Pip5k1b (121453833): phosphatidylinositol 4-phosphate 5-kinase type-1 beta [K00889; EC 2.7.1.68]
- 121450461: phosphatidylinositol 4-phosphate 5-kinase type-1 alpha isoform X1 [K00889; EC 2.7.1.68]
- 121437835: phosphatidylinositol 4-phosphate 5-kinase type-1 alpha isoform X1 [K00889; EC 2.7.1.68]
- Arf6 (121452281): ADP-ribosylation factor 6 [K07941]
- Crk (121456193): adapter molecule crk isoform X1 [K04438]
- Crkl (121464797): crk-like protein [K04438]
- Dock1 (121457447): dedicator of cytokinesis protein 1 isoform X1 [K13708]
- Asap1 (121461057): arf-GAP with SH3 domain, ANK repeat and PH domain-containing protein 1 isoform X1 [K12488]
- 121438893: arf-GAP with SH3 domain, ANK repeat and PH domain-containing protein 2 isoform X1 [K12488]
- Asap2 (121432362): arf-GAP with SH3 domain, ANK repeat and PH domain-containing protein 2 isoform X1 [K12488]
- Asap3 (121448158): arf-GAP with SH3 domain, ANK repeat and PH domain-containing protein 3 [K12488]
- 121455099: low affinity immunoglobulin gamma Fc region receptor II-like [K12560]
- 121442022: low affinity immunoglobulin gamma Fc region receptor II-like [K12560]
- Inpp5d (121447511): phosphatidylinositol 3,4,5-trisphosphate 5-phosphatase 1 [K03084; EC 3.1.3.86]
- Inppl1 (121463745): phosphatidylinositol 3,4,5-trisphosphate 5-phosphatase 2 isoform X1 [K15909; EC 3.1.3.86]
- 121458898: GRB2-associated-binding protein 2 [K08091]
- 121447346: GRB2-associated-binding protein 2 [K08091]
- Lat (121457992): linker for activation of T-cells family member 1 isoform X1 [K07362]
- Dnm2 (121451922): dynamin-2 isoform X1 [K23484; EC 3.6.5.5]
- Bin1 (121453245): myc box-dependent-interacting protein 1 isoform X1 [K12562]
- Amph (121443931): amphiphysin isoform X1 [K12562]
- Myo10 (121433578): unconventional myosin-X isoform X1 [K12559]

Compounds on the reference map, across all species:
Calcium cation; Diacylglycerol; Arachidonate; Phosphatidate; D-myo-Inositol 1,4,5-trisphosphate; 1-Phosphatidyl-D-myo-inositol 4,5-bisphosphate; Phosphatidylinositol-3,4,5-trisphosphate; Sphingosine 1-phosphate

Related pathways:
- Calcium signaling pathway; Lysosome; Endocytosis; Regulation of actin cytoskeleton
